# Fructose and mannose metabolism - Baudoinia panamericana
KEGG pathway bcom00051
Organism: Baudoinia panamericana (Eukaryotes > Fungi > Ascomycetes > Dothideomycetes)
The steps and any description are KEGG's general ones. This genome's genes are matched to them by orthology.
Only part of this genome's gene assignments is listed here.
Class: Metabolism > Carbohydrate metabolism

GDP-Man biosynthesis, Man => GDP-Man (module M01015, complete in this genome):
Step 1: D-Mannose => D-Mannose 6-phosphate. ATP + D-Mannose <=> ADP + D-Mannose 6-phosphate (R01326, EC 2.7.1.1). Catalysed by hexokinase: BAUCODRAFT_111176, BAUCODRAFT_148846, BAUCODRAFT_37578, BAUCODRAFT_542085.
Step 2: D-Mannose 6-phosphate <=> D-Mannose 1-phosphate (R01818, EC 5.4.2.8). Catalysed by phosphomannomutase: BAUCODRAFT_80067.
Step 3: D-Mannose 1-phosphate => GDP-mannose. GTP + D-Mannose 1-phosphate <=> Diphosphate + GDP-mannose (R00885, EC 2.7.7.13). Catalysed by mannose-1-phosphate guanylyltransferase: BAUCODRAFT_145086, BAUCODRAFT_146867.

Further reactions:
D-Fructose 6-phosphate <=> D-Mannose 6-phosphate. D-Mannose 6-phosphate <=> D-Fructose 6-phosphate (R00772, EC 5.3.1.8). Catalysed by mannose-6-phosphate isomerase: BAUCODRAFT_31721, BAUCODRAFT_34906.
D-Fructose => D-Fructose 6-phosphate. ATP + D-Fructose <=> ADP + D-Fructose 6-phosphate (R00760, EC 2.7.1.1). Catalysed by hexokinase: BAUCODRAFT_111176, BAUCODRAFT_148846, BAUCODRAFT_37578, BAUCODRAFT_542085.
D-Fructose 6-phosphate => D-Fructose 1,6-bisphosphate. ATP + D-Fructose 6-phosphate <=> ADP + D-Fructose 1,6-bisphosphate (R00756, EC 2.7.1.11). Catalysed by 6-phosphofructokinase 1: BAUCODRAFT_257650.
D-Fructose 1,6-bisphosphate => D-Fructose 6-phosphate. D-Fructose 1,6-bisphosphate + H2O <=> D-Fructose 6-phosphate + Orthophosphate (R00762, EC 3.1.3.11). Catalysed by fructose-1,6-bisphosphatase I: BAUCODRAFT_66194.
D-Fructose 1,6-bisphosphate <=> D-Glyceraldehyde 3-phosphate. D-Fructose 1,6-bisphosphate <=> Glycerone phosphate + D-Glyceraldehyde 3-phosphate (R01068, EC 4.1.2.13). Catalysed by fructose-bisphosphate aldolase, class II: BAUCODRAFT_135756, BAUCODRAFT_32415, BAUCODRAFT_66832.
D-Glyceraldehyde 3-phosphate <=> Glycerone phosphate (R01015, EC 5.3.1.1). Catalysed by triosephosphate isomerase (TIM): BAUCODRAFT_410219, BAUCODRAFT_76279.
D-Fructose 6-phosphate => beta-D-Fructose 2,6-bisphosphate. ATP + D-Fructose 6-phosphate <=> ADP + beta-D-Fructose 2,6-bisphosphate (R13202, EC 2.7.1.105). Catalysed by 6-phosphofructo-2-kinase: BAUCODRAFT_70469.
beta-D-Fructose 2,6-bisphosphate => D-Fructose 6-phosphate. beta-D-Fructose 2,6-bisphosphate + H2O <=> D-Fructose 6-phosphate + Orthophosphate (R00763, EC 3.1.3.46). Catalysed by 6-phosphofructo-2-kinase / fructose-2,6-biphosphatase 2: BAUCODRAFT_72087; 6-phosphofructo-2-kinase / fructose-2,6-biphosphatase 4: BAUCODRAFT_146841.
D-Fructose 1-phosphate <=> Glycerone phosphate + D-Glyceraldehyde (R02568, EC 4.1.2.13). Catalysed by fructose-bisphosphate aldolase, class II: BAUCODRAFT_135756, BAUCODRAFT_32415, BAUCODRAFT_66832.
D-Glyceraldehyde => D-Glyceraldehyde 3-phosphate. ATP + D-Glyceraldehyde <=> ADP + D-Glyceraldehyde 3-phosphate (R01059, EC 2.7.1.28). Catalysed by triose/dihydroxyacetone kinase / FAD-AMP lyase (cyclizing): BAUCODRAFT_192470, BAUCODRAFT_420155.
1,4-beta-D-Mannan => D-Mannose. 1,4-beta-D-Mannan + (n-1) H2O <=> n D-Mannose (R01332, EC 3.2.1.78). Catalysed by mannan endo-1,4-beta-mannosidase: BAUCODRAFT_28253.
L-Rhamnofuranose => L-Rhamnono-1,4-lactone. L-Rhamnofuranose + NAD+ <=> L-Rhamnono-1,4-lactone + NADH + H+ (R03942, EC 1.1.1.173). Catalysed by L-rhamnose 1-dehydrogenase: BAUCODRAFT_64509.
L-Rhamnono-1,4-lactone => L-Rhamnonate. L-Rhamnono-1,4-lactone + H2O <=> L-Rhamnonate (R03772, EC 3.1.1.65). Catalysed by L-rhamnono-1,4-lactonase: BAUCODRAFT_64587.
L-Rhamnonate => 2-Dehydro-3-deoxy-L-rhamnonate. L-Rhamnonate <=> 2-Dehydro-3-deoxy-L-rhamnonate + H2O (R03774, EC 4.2.1.90). Catalysed by L-rhamnonate dehydratase: BAUCODRAFT_30969.
D-Sorbitol <=> D-Fructose. D-Sorbitol + NAD+ <=> D-Fructose + NADH + H+ (R00875, EC 1.1.1.14). Catalysed by L-iditol 2-dehydrogenase: BAUCODRAFT_72542.
D-Allose 6-phosphate <=> D-Allulose 6-phosphate (R09030, EC 5.3.1.6). Catalysed by ribose 5-phosphate isomerase B: BAUCODRAFT_76570.
L-Sorbose => D-Sorbitol. D-Sorbitol + NADP+ <=> L-Sorbose + NADPH + H+ (R07346, EC 1.1.1.289). Catalysed by sorbose reductase: BAUCODRAFT_29448.
L-Rhamnose => L-Rhamnono-1,4-lactone. L-Rhamnose + NADP+ <=> L-Rhamnono-1,4-lactone + NADPH + H+ (R10788, EC 1.1.1.377, 1.1.1.378). Catalysed by L-rhamnose 1-dehydrogenase: BAUCODRAFT_64509.
L-Rhamnose => L-Rhamnono-1,4-lactone. L-Rhamnose + NAD+ <=> L-Rhamnono-1,4-lactone + NADH + H+ (R10995, EC 1.1.1.378). Catalysed by L-rhamnose 1-dehydrogenase: BAUCODRAFT_64509.
D-Mannitol 1-phosphate <=> D-Fructose 6-phosphate. D-Mannitol 1-phosphate + NAD+ <=> D-Fructose 6-phosphate + NADH + H+ (R00758, EC 1.1.1.17). Catalysed by mannitol-1-phosphate 5-dehydrogenase: BAUCODRAFT_244412.
Mannitol <=> D-Fructose. Mannitol + NADP+ <=> D-Fructose + NADPH + H+ (R00870, EC 1.1.1.138). Catalysed by mannitol 2-dehydrogenase (NADP+): BAUCODRAFT_64133.

Modules complete in this genome:
GDP-Man biosynthesis, Man => GDP-Man (M01015)
GDP-Man biosynthesis, Fru-6P => GDP-Man (M01000)
